lupeol biosynthesis

Organism: Helianthus annuus
Source: SunflowerCyc enzyme list, placed on PMN pathways by enzyme name (computationally predicted pathway/genome database)

Identifier: PWY-112
Pathway class: Triterpenoid Biosynthesis
Evidence in the reference record: experimental
References: PMID 10930257, 9883589

Summary (from the reference record of this pathway):
General Information: Thousands of nonsteroidal triterpenes have been identified and, in spite of their elusive functions, the ubiquity of these compounds among higher plants implies that they are essential. Lupeol is a pentacyclic triterpene present in plants but not fungi and animals. Lupeol displays anti-inflammatory properties when administered to rats, yet, unlike other non-steroidal anti-inflammatory drugs, had no antinociceptive, anti-pyretic and ulcerogenic actions [PMID 11378285]. Lupeol was also reported to be involved in apoptosis [PMID 14719056]. Key Notes on the Enzymes: Lupeol is synthesized by oxidosqualene cyclases from oxidosqualene. These enzymes catalyze the cyclization, rearrangement and deprotonation of oxidosqualene to simultaneously form a variety of triterpene compounds in varying amounts. The first lupeol synthase identified from Arabidopsis thaliana was thus shown to catalyze the formation of -not only- lupeol but lupan-3β,20-diol, β-amyrin, germanicol, taraxasterol and Ψ-taraxasterol [PMID 10930257].

Reaction steps:
1. (3S)-2,3-epoxy-2,3-dihydrosqualene => lupeol (EC 5.4.99.41; RXN-111)
   enzyme: lupeol synthase, encoded by HanXRQChr05g0136661, HanXRQChr05g0136641, HanXRQChr05g0136251

Genes (3): HanXRQChr05g0136661, HanXRQChr05g0136641, HanXRQChr05g0136251
